MapMan bin: Clade-specific metabolism > Brassicaceae > glucosinolate biosynthesis > methylthioalkylmalate isomerase heterodimer > small subunit
Species: Lupinus albus
Database: MapMan bin assignment (PLAZA 5.0)
Identifier: 30.1.1.3.2
Parent bin: Clade-specific metabolism > Brassicaceae > glucosinolate biosynthesis > methylthioalkylmalate isomerase heterodimer

Genes assigned to this bin (1):
- Lalb_Chr25g0279491
